Ribosome - Mesitornis unicolor (brown roatelo)
KEGG pathway mui03010
Organism: Mesitornis unicolor (brown roatelo) (Eukaryotes > Animals > Birds > other Neoaves)
Genes are placed on KEGG's reference pathway by orthology. The organism may not use every step.
Class: Genetic Information Processing > Translation

[Genes]
MRPS2 (104538801): 28S ribosomal protein S2, mitochondrial [K02967]
MRPS5 (104538942): 28S ribosomal protein S5, mitochondrial [K02988]
MRPS6 (104548311): 28S ribosomal protein S6, mitochondrial [K02990]
MRPS7 (104543644): 28S ribosomal protein S7, mitochondrial [K02992]
MRPS9 (104539985): 28S ribosomal protein S9, mitochondrial [K02996]
MRPS10 (104536951): 28S ribosomal protein S10, mitochondrial [K02946]
MRPS11 (104534760): 28S ribosomal protein S11, mitochondrial [K02948]
MRPS14 (104542841): 28S ribosomal protein S14, mitochondrial [K02954]
MRPS15 (104543362): 28S ribosomal protein S15, mitochondrial [K02956]
MRPS17 (104535882): 28S ribosomal protein S17, mitochondrial [K02961]
MRPS18C (104546444): 28S ribosomal protein S18c, mitochondrial [K02963]
MRPS18A (104534740): 28S ribosomal protein S18a, mitochondrial [K02963]
RPS2 (104540699): 40S ribosomal protein S2 isoform X1 [K02981]
RPS3A (104547317): 40S ribosomal protein S3a [K02984]
104545899: 40S ribosomal protein S4 [K02987]
RPS5 (104538688): 40S ribosomal protein S5 [K02989]
RPS6 (104543334): LOW QUALITY PROTEIN: 40S ribosomal protein S6 [K02991]
104546516: 40S ribosomal protein S7 [K02993]
104534821: 40S ribosomal protein S7 [K02993]
RPS8 (104543675): 40S ribosomal protein S8 [K02995]
RPS10 (104543074): 40S ribosomal protein S10 [K02947]
RPS11 (104536407): 40S ribosomal protein S11 [K02949]
RPS12 (104534477): 40S ribosomal protein S12 [K02951]
RPS13 (104538166): 40S ribosomal protein S13 [K02953]
RPS14 (104535288): 40S ribosomal protein S14 isoform X1 [K02955]
RPS15A (104548373): 40S ribosomal protein S15a [K02957]
RPS16 (104544244): 40S ribosomal protein S16 [K02960]
RPS17 (104536636): 40S ribosomal protein S17 [K02962]
RPS20 (104533323): 40S ribosomal protein S20 [K02969]
104535491: 40S ribosomal protein S23-like [K02973]
RPS24 (104546291): 40S ribosomal protein S24 isoform X1 [K02974]
RPS25 (104545514): 40S ribosomal protein S25 [K02975]
104535936: LOW QUALITY PROTEIN: 40S ribosomal protein S27-like [K02978]
RPS27A (104547026): ubiquitin-40S ribosomal protein S27a [K02977]
RPSA (104541535): 40S ribosomal protein SA isoform X1 [K02998]
MRPL1 (104540857): 39S ribosomal protein L1, mitochondrial [K02863]
MRPL2 (104533559): 39S ribosomal protein L2, mitochondrial [K02886]
MRPL3 (104543867): 39S ribosomal protein L3, mitochondrial [K02906]
MRPL10 (104548393): 39S ribosomal protein L10, mitochondrial [K02864]
MRPL13 (104547839): 39S ribosomal protein L13, mitochondrial [K02871]
MRPL14 (104535517): 39S ribosomal protein L14, mitochondrial [K02874]
MRPL15 (104538122): 39S ribosomal protein L15, mitochondrial [K02876]
MRPL16 (104545147): 39S ribosomal protein L16, mitochondrial [K02878]
MRPL18 (104544847): 39S ribosomal protein L18, mitochondrial [K02881]
MRPL19 (104543787): 39S ribosomal protein L19, mitochondrial [K02884]
MRPL20 (104540772): 39S ribosomal protein L20, mitochondrial [K02887]
MRPL21 (104544833): 39S ribosomal protein L21, mitochondrial [K02888]
MRPL22 (104545511): 39S ribosomal protein L22, mitochondrial [K02890]
104539890: 39S ribosomal protein L23, mitochondrial-like [K02892]
MRPL27 (104546178): 39S ribosomal protein L27, mitochondrial [K02899]
MRPL30 (104543189): 39S ribosomal protein L30, mitochondrial [K02907]
MRPL32 (104533908): 39S ribosomal protein L32, mitochondrial [K02911]
MRPL33 (104539096): 39S ribosomal protein L33, mitochondrial [K02913]
MRPL34 (104548109): 39S ribosomal protein L34, mitochondrial [K02914]
MRPL35 (104534126): 39S ribosomal protein L35, mitochondrial [K02916]
RPL3L (104540704): 60S ribosomal protein L3-like [K02925]
RPL3 (104546213): 60S ribosomal protein L3 [K02925]
RPL4 (104537697): 60S ribosomal protein L4 [K02930]
RPL5 (104548192): 60S ribosomal protein L5 [K02932]
RPL6 (104534269): 60S ribosomal protein L6 isoform X1 [K02934]
RPL7 (104542054): 60S ribosomal protein L7 [K02937]
RPL7A (104541081): 60S ribosomal protein L7a [K02936]
RPL8 (104545950): 60S ribosomal protein L8 [K02938]
RPL9 (104535272): 60S ribosomal protein L9 [K02940]
RPL10A (104540529): 60S ribosomal protein L10a [K02865]
RPL11 (104540587): 60S ribosomal protein L11 [K02868]
RPL12 (104533610): 60S ribosomal protein L12 [K02870]
RPL13 (104534354): 60S ribosomal protein L13 [K02873]
RPL14 (104546558): 60S ribosomal protein L14 [K02875]
RPL15 (104544876): 60S ribosomal protein L15 [K02877]
RPL18A (104539191): 60S ribosomal protein L18a [K02882]
RPL19 (104534045): 60S ribosomal protein L19 [K02885]
RPL21 (104535041): 60S ribosomal protein L21 [K02889]
RPL22 (104543075): 60S ribosomal protein L22 [K02891]
RPL22L1 (104548941): 60S ribosomal protein L22-like 1 [K02891]
RPL23 (104534803): 60S ribosomal protein L23 [K02894]
RPL23A (104535284): 60S ribosomal protein L23a [K02893]
RPL24 (104539247): 60S ribosomal protein L24 [K02896]
RSL24D1 (104542041): probable ribosome biogenesis protein RLP24 [K02896]
104534590: 60S ribosomal protein L26 [K02898]
RPL27 (104534928): 60S ribosomal protein L27 [K02901]
RPL27A (104538825): 60S ribosomal protein L27a [K02900]
RPL29 (104536587): 60S ribosomal protein L29 [K02905]
RPL30 (104535241): 60S ribosomal protein L30 [K02908]
RPL31 (104545435): 60S ribosomal protein L31 [K02910]
RPL32 (104543774): 60S ribosomal protein L32 [K02912]
RPL34 (104535297): 60S ribosomal protein L34 [K02915]
RPL35 (104542364): 60S ribosomal protein L35 [K02918]
RPL35A (104535469): 60S ribosomal protein L35a [K02917]
RPL36 (104539893): 60S ribosomal protein L36 [K02920]
104545661: 60S ribosomal protein L37-like [K02922]
104546707: 60S ribosomal protein L37 [K02922]
RPL37A (104543260): 60S ribosomal protein L37a [K02921]
RPL39 (104535586): 60S ribosomal protein L39 [K02924]
104534932: 60S ribosomal protein L36a [K02929]
RPLP0 (104534265): 60S acidic ribosomal protein P0 [K02941]
RPLP2 (104534774): 60S acidic ribosomal protein P2 [K02943]
